A KEGG organism pathway
Organism: Glutamicibacter sp. ZJUTW (Prokaryotes > Bacteria > Actinomycetota > Glutamicibacter)
Projected from a reference pathway through KEGG orthologs, so not all of it need apply to this organism.

## Reactions
  D-Glucose 1-phosphate => UDP-glucose. UTP + D-Glucose 1-phosphate <=> Diphosphate + UDP-glucose (R00289, EC 2.7.7.9). Catalysed by UTP--glucose-1-phosphate uridylyltransferase: galU (F0M17_07350).
  D-Glucose 1-phosphate <=> D-Glucose 6-phosphate (R08639, EC 5.4.2.2). Catalysed by phosphoglucomutase: F0M17_00275.
  D-Glucose => D-Glucose 6-phosphate. ATP + D-Glucose <=> ADP + D-Glucose 6-phosphate (R00299, EC 2.7.1.2). Catalysed by glucokinase: F0M17_08070.
  D-Glucose 6-phosphate <=> D-Fructose 6-phosphate (R00771, EC 5.3.1.9). Catalysed by glucose-6-phosphate isomerase: F0M17_09535.
  UDP-glucose + D-Glucose 6-phosphate => alpha,alpha'-Trehalose 6-phosphate. UDP-glucose + alpha-D-Glucose 6-phosphate <=> UDP + alpha,alpha'-Trehalose 6-phosphate (R02737, EC 2.4.1.15). Catalysed by trehalose 6-phosphate synthase: F0M17_02830.
  alpha,alpha'-Trehalose 6-phosphate => alpha,alpha-Trehalose. alpha,alpha'-Trehalose 6-phosphate + H2O <=> alpha,alpha-Trehalose + Orthophosphate (R02778, EC 3.1.3.12). Catalysed by trehalose 6-phosphate phosphatase: otsB (F0M17_02825).
  Cellobiose => D-Glucose. Cellobiose + H2O <=> 2 D-Glucose (R00306, EC 3.2.1.21). Catalysed by beta-glucosidase: F0M17_02555.
  Cellodextrin => Cellobiose + D-Glucose. Cellodextrin + (n-2) H2O <=> (n-2) D-Glucose + Cellobiose (R02887, EC 3.2.1.21). Catalysed by beta-glucosidase: F0M17_02555.
  Starch <=> Dextrin + Maltose (R02112, EC 3.2.1.1). Catalysed by alpha-amylase: F0M17_12040.
  Maltose => D-Glucose. Maltose + H2O <=> 2 D-Glucose (R00028, EC 3.2.1.20). Catalysed by alpha-glucosidase: F0M17_06555.
  Maltodextrin => Maltose. Maltodextrin + H2O <=> Maltose (R11262, EC 3.2.1.1). Catalysed by alpha-amylase: F0M17_12040.
  Sucrose => D-Glucose + D-Fructose. Sucrose + H2O <=> D-Fructose + D-Glucose (R00801, EC 3.2.1.20). Catalysed by alpha-glucosidase: F0M17_06555.
  D-Fructose => D-Fructose 6-phosphate. ATP + D-Fructose <=> ADP + D-Fructose 6-phosphate (R00760, EC 2.7.1.4). Catalysed by fructokinase: F0M17_00205, F0M17_13470.
  beta-D-Glucoside => D-Glucose. beta-D-Glucoside + H2O <=> D-Glucose + ROH (R03527, EC 3.2.1.21). Catalysed by beta-glucosidase: F0M17_02555.

The pathway described above: Starch and sucrose metabolism - Glutamicibacter sp. ZJUTW
KEGG pathway glu00500
Class: Metabolism > Carbohydrate metabolism
